# Lipid metabolism > lipid droplet-associated activities > associated factor (OBAP)

Organism: Lonicera japonica
Source: MapMan bin assignment (PLAZA 5.0)

Genes assigned to this bin (4):
Lj2A314T78, Lj6A129T20, Lj2C314T10, Lj1C1178G5

Identifier: 5.9.7
Parent bin: Lipid metabolism > lipid droplet-associated activities
